GMP biosynthesis in Mycobacterium senuense

Class: Purine metabolism. Proteins placed by automatic annotation (unreviewed entries).

Sub-pathway: GMP from XMP (L-Gln route)
Step 1 of 1: GMP synthase (glutamine-hydrolyzing) (EC 6.3.5.2). Genes: guaA (MSEN_00850, A0A7I9XEG2)
  XMP + L-glutamine + ATP + H2O = GMP + L-glutamate + AMP + diphosphate + 2 H(+) [RHEA:11680]
